Cell cycle organisation > cytokinesis > preprophase microtubule organization > microtubule orientation-stabilizing factor (SABRE)
Fragaria vesca, MapMan bin assignment (PLAZA 5.0)

Identifier: 13.4.1.5
Parent bin: Cell cycle organisation > cytokinesis > preprophase microtubule organization

Genes assigned to this bin (1):
- FvH4_5g34390
